One subsystem of 61621 (GEMsforTrophicLevels), a genome-scale metabolic model of Rhinopithecus bieti: 10 reactions and 202 genes.

reaction | equation | compartment | EC | gene rule | PMID
HMR_7624 | [protein]-omega-N-(ADP-D-ribosyl)-L-arginine + H2O -> [protein]-L-arginine + ADP-ribose | cytosol | 3.2.2.19 | ADPRH | -
HMR_7622 | [protein]-L-arginine + H2O -> [protein]-L-citrulline + NH4+ | cytosol | 3.5.3.15 | LOC108515333 or PADI4 or PADI6 or PADI3 or PADI1 | -
HMR_9735 | [protein]-L-citrulline + H2O -> [protein] + citrulline | cytosol | - | - | -
HMR_7282 | [protein] + asparagine -> [protein]-L-asparagine + H2O | cytosol | - | - | -
HMR_7616 | [protein] + tyrosine -> [protein]-L-tyrosine + H2O | cytosol | - | - | -
HMR_7617 | [protein]-L-tyrosine + ATP -> [protein]-tyrosine-phosphate + ADP + H+ | cytosol | 2.7.10.1, 2.7.10.2, 2.7.12.1, 2.7.12.2 | (ERBB2 and EGFR) or (PTK2B and LCK and EPHA1) or (KDR and FLT4) or LOC108526895 or MATK or SRC or EPHB4 or JAK1 or HCK or LOC108517602 or CLK4 or TIE1 or PRAG1 or EPHA6 or LOC108514958 or FYN or RYK or CLK3 or ABL1 or CSK or FGFR2 or DDR1 or TYRO3 or PTK2 or EPHB3 or ROR1 or ABL2 or PTK7 or MAP2K2 or STYK1 or FRK or PTK6 or DYRK3 or LMTK3 or CSF1R or DYRK2 or AXL or PDGFRB or ENSRBIG00000031639 or MUSK or FGFR1 or NTRK3 or ERBB4 or MAP2K3 or EPHA10 or LMTK2 or EPHA2 or MERTK or TXK or EPHA4 or MAP2K6 or FES or INSRR or LOC108538610 or TYK2 or CLK2 or ALK or INSR or ENSRBIG00000036106 or SRMS or FGFR4 or ROS1 or FLT1 or ZAP70 or ROR2 or JAK3 or ERBB3 or RET or KIT or TEK or SPRYD3 or TESK2 or CLK1 or MAP2K4 or PBK or TESK1 or FGR or LOC108544367 or YES1 or PEAK1 or LOC108516810 or ITK or FGFR3 or MET or MST1R or TTK or LYN or MAP2K7 or ENSRBIG00000041916 or EPHA8 or NTRK2 or PDGFRA or FLT3 or MAP2K5 or NTRK1 or TNK2 or TEC or DDR2 or EPHA5 or LOC108523026 or LTK or IGF1R or TNK1 or BLK or BTK or EPHB6 or DYRK1B or DYRK1A or EPHB1 or EPHB2 | -
HMR_7618 | [protein]-tyrosine-phosphate + H2O -> [protein]-L-tyrosine + Pi | cytosol | 3.1.3.48 | PTPN7 or CDC14A or PTPN1 or DUSP7 or PTPDC1 or EYA1 or DUSP22 or PTPN14 or EYA4 or PTPRA or ENSRBIG00000026989 or PTPRN or DUSP14 or DUSP23 or DUSP8 or DUSP19 or PTPRT or CDC25C or PTPN5 or PTPN9 or ENSRBIG00000031268 or PTP4A1 or DUSP5 or DUSP9 or DUSP3 or PTPRG or PTPN12 or DUSP15 or PTPMT1 or PTPN23 or PTPRZ1 or STYXL1 or CDC25B or MTMR3 or DUSP29 or PTP4A3 or LOC108517204 or DNAJC6 or SSH2 or DUSP1 or DUSP10 or DUSP28 or PTPRM or DUSP11 or PTPRE or STYXL2 or PTPRJ or PTPN4 or PTPN21 or LOC108538099 or PTPRK or PTPRR or SSH1 or EYA3 or LOC108538306 or PTPN2 or PTPN22 or PTPRH or DUSP18 or CDC25A or DUSP4 or CDC14B or PTPRF or PTPN3 or DUSP26 or PTPRU or PTPRB or DUSP6 or FRMPD2 or DUSP16 or PTPRO or DUSP2 or DUSP12 or PTPN6 or SSH3 or PTPRS or PTPRC or CDKN3 or DUSP13B or PTPN13 | -
HMR_7619 | [protein]-L-tyrosine + PAPS <-> [protein]-tyrosine-O-sulfate + H+ + PAP | cytosol | 2.8.2.20 | TPST2 or TPST1 | -
HMR_7621 | [protein] + arginine -> [protein]-L-arginine + H2O | cytosol | - | - | -
HMR_7626 | H2O + N(omega)-(ADP-D-ribosyl)-L-arginine -> ADP-ribose + arginine | cytosol | 3.2.2.19 | ADPRH | -

Genes: ERBB2, EGFR, PTK2B, LCK, EPHA1, KDR, FLT4, LOC108526895, MATK, SRC, EPHB4, JAK1, HCK, LOC108517602, CLK4, TIE1, PRAG1, EPHA6, LOC108514958, FYN, RYK, CLK3, ABL1, CSK, FGFR2, DDR1, TYRO3, PTK2, EPHB3, ROR1, ABL2, PTK7, MAP2K2, STYK1, FRK, PTK6, DYRK3, LMTK3, CSF1R, DYRK2, AXL, PDGFRB, ENSRBIG00000031639, MUSK, FGFR1, NTRK3, ERBB4, MAP2K3, EPHA10, LMTK2, EPHA2, MERTK, TXK, EPHA4, MAP2K6, FES, INSRR, LOC108538610, TYK2, CLK2, ALK, INSR, ENSRBIG00000036106, SRMS, FGFR4, ROS1, FLT1, ZAP70, ROR2, JAK3, ERBB3, RET, KIT, TEK, SPRYD3, TESK2, CLK1, MAP2K4, PBK, TESK1, FGR, LOC108544367, YES1, PEAK1, LOC108516810, ITK, FGFR3, MET, MST1R, TTK, LYN, MAP2K7, ENSRBIG00000041916, EPHA8, NTRK2, PDGFRA, FLT3, MAP2K5, NTRK1, TNK2, TEC, DDR2, EPHA5, LOC108523026, LTK, IGF1R, TNK1, BLK, BTK, EPHB6, DYRK1B, DYRK1A, EPHB1, EPHB2, PTPN7, CDC14A, PTPN1, DUSP7, PTPDC1, EYA1, DUSP22, PTPN14, EYA4, PTPRA, ENSRBIG00000026989, PTPRN, DUSP14, DUSP23, DUSP8, DUSP19, PTPRT, CDC25C, PTPN5, PTPN9, ENSRBIG00000031268, PTP4A1, DUSP5, DUSP9, DUSP3, PTPRG, PTPN12, DUSP15, PTPMT1, PTPN23, PTPRZ1, STYXL1, CDC25B, MTMR3, DUSP29, PTP4A3, LOC108517204, DNAJC6, SSH2, DUSP1, DUSP10, DUSP28, PTPRM, DUSP11, PTPRE, STYXL2, PTPRJ, PTPN4, PTPN21, LOC108538099, PTPRK, PTPRR, SSH1, EYA3, LOC108538306, PTPN2, PTPN22, PTPRH, DUSP18, CDC25A, DUSP4, CDC14B, PTPRF, PTPN3, DUSP26, PTPRU, PTPRB, DUSP6, FRMPD2, DUSP16, PTPRO, DUSP2, DUSP12, PTPN6, SSH3, PTPRS, PTPRC, CDKN3, DUSP13B, PTPN13, TPST2, TPST1, LOC108515333, PADI4, PADI6, PADI3, PADI1, ADPRH

Subsystem: Protein modification